Pathway: Selenocompound metabolism - Enterococcus faecalis D32
KEGG pathway efd00450
Organism: Enterococcus faecalis D32 (Prokaryotes > Bacteria > Bacilli > Enterococcus)
The steps and any description are KEGG's general ones. This genome's genes are matched to them by orthology.
Class: Metabolism > Metabolism of other amino acids

Reactions:
  L-Selenocysteine => L-Alanine + Hydrogen selenide. L-Selenocysteine + Reduced acceptor <=> Hydrogen selenide + L-Alanine + Acceptor (R03599, EC 4.4.1.16). Catalysed by cysteine desulfurase / selenocysteine lyase: sufS (EFD32_2013).
  Hydrogen selenide => Selenophosphoric acid. ATP + Hydrogen selenide + H2O <=> AMP + Selenophosphoric acid + Orthophosphate (R03595, EC 2.7.9.3). Catalysed by selenide, water dikinase: EFD32_2136.
  L-Seryl-tRNA(Sec) + Selenophosphoric acid => L-Selenocysteinyl-tRNA(Sec). L-Seryl-tRNA(Sec) + Selenophosphoric acid <=> L-Selenocysteinyl-tRNA(Sec) + Orthophosphate (R08219, EC 2.9.1.1). Catalysed by L-seryl-tRNA(Ser) seleniumtransferase: EFD32_0653, EFD32_2556.
  L-Selenocystathionine => Selenohomocysteine. L-Selenocystathionine + H2O <=> Selenohomocysteine + Ammonia + Pyruvate (R04941, EC 4.4.1.13). Catalysed by cysteine-S-conjugate beta-lyase: EFD32_0229; cysteine-S-conjugate beta-lyase: EFD32_0029, EFD32_2499.
  L-Selenomethionine => Selenomethionyl-tRNA(Met). ATP + L-Selenomethionine + tRNA(Met) <=> AMP + Diphosphate + Selenomethionyl-tRNA(Met) (R04773, EC 6.1.1.10). Catalysed by methionyl-tRNA synthetase: EFD32_0741.
  Selenate => Selenite. Selenite + H2O + Ferricytochrome c <=> Selenate + Ferrocytochrome c (R07229, EC 1.97.1.9). Catalysed by putative selenate reductase: EFD32_2150.
  Selenite => Hydrogen selenide. Hydrogen selenide + 3 NADP+ + 3 H2O <=> Selenite + 3 NADPH + 5 H+ (R03596, EC 1.8.1.9). Catalysed by thioredoxin reductase (NADPH): EFD32_2355, EFD32_1152.
  Methylselenic acid => Methaneselenol. 2 NADPH + 2 H+ + Methylselenic acid <=> 2 NADP+ + 2 H2O + Methaneselenol (R09372, EC 1.8.1.9). Catalysed by thioredoxin reductase (NADPH): EFD32_2355, EFD32_1152.
